EMBL GEMs Pasteurella multocida ATCC 43137, a genome-scale metabolic model of Pasteurella multocida ATCC 43137: subsystems with one or two reactions
The model file names no subsystems; reactions are grouped by the subsystem or pathway that their identifiers have in BiGG, VMH, KEGG or MetaCyc, so a group may be only a fragment of its pathway.

Propanoate metabolism
1. Acetyl-CoA synthase (propionate), EC 6.2.1.17
   ATP + CoA + Propionate (n-C3:0) -> AMP + Propanoyl-CoA + Diphosphate  (cytosol)

ARG transport
1. Arginine/ornithine antiporter
   Ornithine [cytosol] + L-Arginine [extracellular space] <-> L-Arginine [cytosol] + Ornithine [extracellular space]
   Genes: WP_014326249.1

Starch and sucrose metabolism
1. Beta-glucosidase, EC 3.2.1.74
   H2O + Cellobiose -> 2 D-Glucose  (cytosol)

Alternate Carbon and Nitrogen source, Amines and Polyamines Metabolism
1. CHOLINE-SULFATASE-RXN, EC 3.1.6.6
   H2O + Choline sulfate -> Choline + H+ + Sulfate  (cytosol)
   Genes: A6J57_RS10140

Nucleotides
1. Adenylate kinase
   CMP + CTP <-> 2 CDP  (cytosol)
   Genes: WP_014668172.1
2. Adenylate kinase
   CTP + DCMP <-> CDP + DCDP  (cytosol)
   Genes: WP_014668172.1

Glycerolipid metabolism
1. Dihydroxyacetone kinase, EC 2.7.1.29
   ATP + Dihydroxyacetone -> ADP + Dihydroxyacetone phosphate + H+  (cytosol)
   Genes: A6J57_RS02605 or WP_015702700.1

Fatty acid activation
1. Fatty acid  CoA ligase  hexadecanoate, EC 6.2.1.3
   ATP + CoA + Hexadecanoate (n-C16:0) -> AMP + Palmitoyl-CoA (n-C16:0CoA) + Diphosphate  (cytosol)
   Genes: WP_014325816.1

Fructose and mannose metabolism
1. D Fructose 1 phosphate D glyceraldehyde 3 phosphate lyase, EC 4.1.2.13
   D-Fructose 1-phosphate <-> Dihydroxyacetone phosphate + D-Glyceraldehyde  (cytosol)
   Genes: lsrF or WP_016504470.1

Iron uptake and metabolism
1. Flavodoxin reductase (NADPH)
   2 Flavodoxin semi oxidized + NADPH -> 2 Flavodoxin reduced + H+ + NADP+  (cytosol)

Energy Metabolism
1. Flavodoxin : nadp reductase
   2 Flavodoxin reduced + H+ + NADH + 2 NADP+ <-> 2 Flavodoxin semi oxidized + NAD+ + 2 NADPH  (cytosol)

Galactose metabolism
1. Beta-glucuronidase (tryptophanyl)
   H2O + Tryptophanyl-beta-D-glucuronide -> D-Glucuronate + H+ + L-Tryptophan  (cytosol)
2. Glucuronosyltransferase (tryptophanyl)
   L-Tryptophan + UDP-D-glucuronate <-> UDP + Tryptophanyl-beta-D-glucuronide  (cytosol)

Glyoxylate Metabolism
1. Glyoxalate carboligase, EC 4.1.1.47
   2 Glyoxylate + H+ -> 2-Hydroxy-3-oxopropanoate + CO2  (cytosol)
2. Glycerate kinase, EC 2.7.1.31
   ATP + (R)-Glycerate -> 3-Phospho-D-glycerate + ADP + H+  (cytosol)
   Genes: WP_005724693.1

Glyoxylate and dicarboxylate metabolism
1. Glycolate oxidase, EC 1.1.3.15
   Glycolate + O2 -> Glyoxylate + Hydrogen peroxide  (cytosol)
   Genes: WP_025248478.1
2. Serine-glyoxilate aminotransferase, EC 2.6.1.45
   Glyoxylate + L-Serine <-> Glycine + Hydroxypyruvate  (cytosol)

Calvin cycle/Pentose phosphate pathway
1. Glyoxalase I; Ni-dependent, EC 4.4.1.5
   (R)-S-Lactoylglutathione <-> Reduced glutathione + Methylglyoxal  (cytosol)
   Genes: WP_005717189.1

Butanoate metabolism
1. HCO3 equilibration reaction, EC 4.2.1.1
   CO2 + H2O <-> H+ + Bicarbonate  (cytosol)
   Genes: can (can also be spontaneous)

Tyrosine metabolism
1. 2-hydroxyhepta-2,4-diene-1,7-dioate isomerase
   2-Hydroxyhepta-2-4-dienedioate <-> 2-Oxohept-3-ene-1,7-dioate  (cytosol)
   Genes: WP_005724337.1 or WP_015702564.1
2. 2-oxo-hept-3-ene-1,7-dioate hydratase, EC 4.2.1.-
   H2O + 2-Oxohept-3-ene-1,7-dioate -> 2,4-Dihydroxyhept-2-enedioate  (cytosol)
   Genes: WP_015702568.1

Carbohydrates and related molecules
1. Inositol catabolic reactions  lumped
   ATP + 2-Inosose -> ADP + Dihydroxyacetone phosphate + 2 H+ + Malonate semialdehyde  (cytosol)

Polyprenyl Metabolism
1. 2C-methyl-D-erythritol 2,4 cyclodiphosphate dehydratase
   2-C-methyl-D-erythritol 2,4-cyclodiphosphate + H+ -> 1-hydroxy-2-methyl-2-(E)-butenyl 4-diphosphate + H2O  (cytosol)
   Genes: WP_014326354.1

1 2 Propanediol Catabolism
1. Methylmalonate-semialdehyde dehydrogenase (propanol), EC 1.2.1.87
   CoA + NAD+ + Propanal <-> H+ + NADH + Propanoyl-CoA  (cytosol)

Sugar Metabolism
1. MOTS
   Maltoheptaose -> Maltooligosyltrehalose  (cytosol)
2. MOTH
   H2O + Maltooligosyltrehalose -> Maltopentaose + Trehalose  (cytosol)

Other
1. Ammomnium proton dissociation
   H+ + Ammonia <-> Ammonium  (cytosol)
   Genes: none (spontaneous)

Biomass and maintenance functions
1. Nucleoside-triphosphatase (ATP), EC 3.6.4.9
   ATP + H2O -> ADP + H+ + Phosphate  (cytosol)
   Genes: rsgA or WP_014325851.1 or WP_014325914.1 or WP_014326075.1
2. ATP maintenance requirement, EC 3.6.1.15, 3.6.1.3, 3.6.1.5
   ATP + H2O -> ADP + H+ + Phosphate  (cytosol)
   Genes: none (spontaneous)

Pyrimidine metabolism
1. Nucleoside-triphosphatase (UTP), EC 3.6.1.5
   H2O + UTP -> H+ + Phosphate + UDP  (cytosol)
   Genes: WP_014326451.1

Nitrite metabolism
1. NTRARz
   Nitrate + Reduced thioredoxin -> H2O + Nitrite + Oxidized thioredoxin  (cytosol)
   Genes: A6J57_RS08715

Folate biosynthesis
1. PABB, EC 2.6.1.85
   Chorismate + Ammonium -> 4-amino-4-deoxychorismate + H2O  (cytosol)
   Genes: WP_015702539.1

Putative Transporters
1. 3-phenylpropionate transport via proton symport, reversible
   H+ [extracellular space] + Phenylpropanoate [extracellular space] <-> H+ [cytosol] + Phenylpropanoate [cytosol]
   Genes: WP_014326296.1

Raffinose Metabolism
1. Raffinose hydrolyzing enzyme, EC 3.2.1.26
   H2O + Raffinose -> D-Fructose + Melibiose  (cytosol)
   Genes: WP_016504356.1

Alternate Carbon source
1. Raffinose hydrolase, EC 3.2.1.26
   H2O + Raffinose -> D-Fructose + Melibiose  (periplasm)

Pentose and glucuronate interconversions
1. Ribitol transport in via proton symporter
   H+ [extracellular space] + Ribitol [extracellular space] -> H+ [cytosol] + Ribitol [cytosol]
2. Ribitol dehydrogenase, EC 1.1.1.56
   NAD+ + Ribitol <-> H+ + NADH + D-Ribulose  (cytosol)

PEP-dependent transporter
1. D-sorbitol transport via PEP:Pyr PTS
   Phosphoenolpyruvate [cytosol] + D-Sorbitol [extracellular space] -> Pyruvate [cytosol] + D-Sorbitol 6-phosphate [cytosol]
   Genes: ptsI and WP_005725059.1 and srlE and srlB and WP_038641876.1

Oxidoreduction of electron transfer metabolites
1. Succinyl-coA reductase (NADPH), EC 1.2.1.76
   H+ + NADPH + Succinyl-CoA <-> CoA + NADP+ + Succinic semialdehyde  (cytosol)
   Genes: WP_015702570.1

SUCC transport
1. Succinate transport via ABC system
   ATP [cytosol] + H2O [cytosol] + Succinate [extracellular space] -> ADP [cytosol] + H+ [cytosol] + Phosphate [cytosol] + Succinate [cytosol]
   Genes: A6J57_RS03750

FUM transport
1. Succinate:fumarate antiporter
   Succinate [cytosol] + Fumarate [extracellular space] <-> Fumarate [cytosol] + Succinate [extracellular space]
   Genes: WP_014326381.1 or WP_038641314.1

Phosphate and sulfur
1. Sulfite reductase  NADPH2, EC 1.8.1.2
   4 H+ + 3 NADPH + Sulfite -> 3 H2O + Hydrogen sulfide + 3 NADP+  (cytosol)
   Genes: mioC

Cofactor and Prosthetic Group Metabolism
1. Hydrogen peroxide reductase (thioredoxin), EC 1.11.1.16
   Hydrogen peroxide + Reduced thioredoxin -> 2 H2O + Oxidized thioredoxin  (cytosol)
   Genes: (WP_005717197.1 and WP_005751784.1) or (WP_005751784.1 and WP_014325993.1)

Glycine, serine, alanine, and threonine metabolism
1. L-allo-Threonine Aldolase, EC 4.1.2.5
   L-Allo-threonine -> Acetaldehyde + Glycine  (cytosol)
   Genes: WP_014326217.1
2. Threonine aldolase, EC 4.1.2.5
   L-Threonine -> Acetaldehyde + Glycine  (cytosol)
   Genes: WP_014326217.1

Thiamine metabolism
1. Thiaminase, EC 3.5.99.2
   H2O + Thiamin -> 4-Amino-5-hydroxymethyl-2-methylpyrimidine + 4-Methyl-5-(2-hydroxyethyl)-thiazole + H+  (cytosol)
   Genes: WP_015702623.1

Sulfur metabolism
1. Thiosulfate Reductase, EC 2.8.1.3
   2 Reduced glutathione + Thiosulfate <-> Oxidized glutathione + Hydrogen sulfide + Sulfite  (cytosol)

Aminosugar metabolism
1. UDP-N-acetyl-D-glucosamine 2-epimerase (Hydrolysis), EC 5.1.3.7
   H2O + UDP-N-acetyl-D-glucosamine -> N-Acetyl-D-mannosamine + H+ + UDP  (cytosol)
   Genes: wecB